A KEGG organism pathway
Organism: Propioniciclava sp. MC1595 (Prokaryotes > Bacteria > Actinomycetota > Propioniciclava)
Genes are placed on KEGG's reference pathway by orthology. The organism may not use every step.

[Genes]
J4N02_08915: anthranilate synthase component I [K01657; EC 4.1.3.27]
J4N02_05460: 3-deoxy-7-phosphoheptulonate synthase class II [K01626; EC 2.5.1.54]
J4N02_06365: ABC transporter substrate-binding protein [K01999]
J4N02_06360: branched-chain amino acid ABC transporter permease [K01997]
J4N02_06355: branched-chain amino acid ABC transporter permease [K01998]
J4N02_06350: ABC transporter ATP-binding protein [K01995]
J4N02_06345: ABC transporter ATP-binding protein [K01996]
J4N02_16120: hypothetical protein [K01728; EC 4.2.2.2]
J4N02_01385: long-chain fatty acid--CoA ligase [K01897; EC 6.2.1.3]
J4N02_06105: AMP-binding protein [K01897; EC 6.2.1.3]
J4N02_10755: long-chain fatty acid--CoA ligase [K01897; EC 6.2.1.3]
J4N02_13850: AMP-binding protein [K01897; EC 6.2.1.3]
J4N02_05170: ABC transporter substrate-binding protein [K15580]
J4N02_05175: ABC transporter permease [K15581]
J4N02_05180: ABC transporter permease [K15582]
J4N02_05185: ABC transporter ATP-binding protein [K15583]
J4N02_05190: dipeptide ABC transporter ATP-binding protein [K10823]
J4N02_00185: ABC transporter substrate-binding protein [K02035]
J4N02_03765: ABC transporter substrate-binding protein [K02035]
J4N02_08505: hypothetical protein [K02035]
J4N02_09315: ABC transporter substrate-binding protein [K02035]
J4N02_13115: hypothetical protein [K02035]
J4N02_00180: ABC transporter permease [K02033]
J4N02_01080: ABC transporter permease [K02033]
J4N02_03760: ABC transporter permease [K02033]
J4N02_09310: ABC transporter permease [K02033]
J4N02_00175: ABC transporter permease [K02034]
J4N02_01075: dipeptide/oligopeptide/nickel ABC transporter permease/ATP-binding protein [K02031]
J4N02_03755: ABC transporter permease [K02034]
J4N02_09305: ABC transporter permease [K02034]
J4N02_00170: ABC transporter ATP-binding protein [K02031]
J4N02_03750: ABC transporter ATP-binding protein [K02031]
J4N02_09300: ABC transporter ATP-binding protein [K02031]
J4N02_01070: ABC transporter ATP-binding protein [K02032]
J4N02_03745: ABC transporter ATP-binding protein [K02032]
yidC (J4N02_16610): membrane protein insertase YidC [K03217]
secE (J4N02_12370): preprotein translocase subunit SecE [K03073]
secG (J4N02_05840): preprotein translocase subunit SecG [K03075]
secY (J4N02_12095): preprotein translocase subunit SecY [K03076]
yajC (J4N02_08770): preprotein translocase subunit YajC [K03210]
secA (J4N02_09490): preprotein translocase subunit SecA [K03070; EC 7.4.2.8]
ftsY (J4N02_10055): signal recognition particle-docking protein FtsY [K03110]
ffh (J4N02_10045): signal recognition particle protein [K03106; EC 3.6.5.4]
J4N02_00045: thiopeptide-type bacteriocin biosynthesis protein [K20483; EC 3.13.2.4]

This pathway is Quorum sensing - Propioniciclava sp. MC1595.
KEGG pathway brt02024
Class: Cellular Processes > Cellular community - prokaryotes
